Pathway: Oxidative phosphorylation - Clostridium asparagiforme
KEGG pathway casp00190
Organism: Clostridium asparagiforme (Prokaryotes > Bacteria > Clostridia > Enterocloster)
The steps and any description are KEGG's general ones. This genome's genes are matched to them by orthology.
Class: Metabolism > Energy metabolism

Reactions
* Ubiquinone + NADH + H+ => Ubiquinol + NAD+. Ubiquinone + NADH + H+ + 4 H+ <=> Ubiquinol + NAD+ + 4 H+ (R11945, EC 7.1.1.2). Catalysed by NADH-quinone oxidoreductase subunit F: NQ535_07100.

Other genes on the map
* atpA (NQ535_27275): F0F1 ATP synthase subunit alpha [K02111; EC 7.1.2.2, 7.2.2.1]
* atpD (NQ535_27285): F0F1 ATP synthase subunit beta [K02112; EC 7.1.2.2, 7.2.2.1]
* atpE (NQ535_27260): ATP synthase F0 subunit C [K02110]
* NQ535_25290: V-type ATP synthase subunit A [K02117; EC 7.1.2.2, 7.2.2.1]
* NQ535_27190: V-type ATP synthase subunit A [K02117; EC 7.1.2.2, 7.2.2.1]
* NQ535_25285: V-type ATP synthase subunit B [K02118]
* NQ535_27185: V-type ATP synthase subunit B [K02118]
* NQ535_25280: V-type ATP synthase subunit D [K02120]
* NQ535_27180: V-type ATP synthase subunit D [K02120]
* NQ535_25295: V-type ATP synthase subunit F [K02122]
* NQ535_27200: V-type ATP synthase subunit F [K02122]
* NQ535_25310: V-type ATP synthase subunit K [K02124]
* NQ535_27205: ATP synthase subunit C [K02124]
* NQ535_04825: putative manganese-dependent inorganic diphosphatase [K15986; EC 3.6.1.1]
* NQ535_26120: RNA degradosome polyphosphate kinase [K00937; EC 2.7.4.1]
